Protein processing in endoplasmic reticulum - Candidatus Cardinium hertigii
KEGG pathway cher04141
Organism: Candidatus Cardinium hertigii (Prokaryotes > Bacteria > Bacteroidota > Cardinium)
The steps and any description are KEGG's general ones. This genome's genes are matched to them by orthology.
Class: Genetic Information Processing > Folding, sorting and degradation

[Genes]
  htpG (DK880_00598): Chaperone protein HtpG [K04079]
  DK880_00744: 18 kDa heat shock protein [K13993]
